Gravitropism under normal or artificial gravity environments

Organism: Helianthus annuus
Source: Plant Reactome R-HAN-9826798; GO: gravitropism (GO:0009630)

Inferred computationally, by protein orthology, from the curated rice pathway; names of forms and residue numbers follow that pathway's proteins.

Parent pathway: Responses to stimuli: abiotic stimuli and stresses
Sub-pathways:
- Regulation of seed germination and coleoptile growth under submergence and normal gravity environment
- Root gravitropism
- Shoot gravitropism: development, growth, and architecture of shoot in response to gravity

Members (sub-pathways included) (222): HanXRQr2_Chr02g0057131, HanXRQr2_Chr02g0057181, HanXRQr2_Chr02g0057191, HanXRQr2_Chr03g0096001, HanXRQr2_Chr04g0141841, HanXRQr2_Chr08g0340071, HanXRQr2_Chr08g0344521, HanXRQr2_Chr09g0390701, HanXRQr2_Chr09g0390791, LOC110864015, LOC110864192, LOC110864368, LOC110864436, LOC110864494, LOC110864572, LOC110864716, LOC110865259, LOC110865449, LOC110865468, LOC110865721, LOC110865780, LOC110866205, LOC110866308, LOC110866724, LOC110866906, LOC110867786, LOC110867915, LOC110868069, LOC110868153, LOC110868634, LOC110869188, LOC110869231, LOC110869264, LOC110869273, LOC110869297, LOC110869655, LOC110871966, LOC110872115, LOC110872653, LOC110872758, LOC110872776, LOC110872802, LOC110872803, LOC110872804, LOC110873138, LOC110873143, LOC110873218, LOC110873363, LOC110873637, LOC110873662, LOC110875713, LOC110876054, LOC110877081, LOC110877859, LOC110877907, LOC110878258, LOC110878648, LOC110878649, LOC110879166, LOC110879204, LOC110879465, LOC110879470, LOC110879506, LOC110879583, LOC110879669, LOC110880030, LOC110880065, LOC110880541, LOC110883796, LOC110884179, LOC110884793, LOC110885250, LOC110885964, LOC110886006, LOC110886199, LOC110886836, LOC110886955, LOC110888396, LOC110889485, LOC110889742, LOC110890368, LOC110890411, LOC110890605, LOC110891505, LOC110893737, LOC110894515, LOC110895536, LOC110895736, LOC110895847, LOC110897381, LOC110897510, LOC110898252, LOC110898937, LOC110899111, LOC110899400, LOC110899678, LOC110900073, LOC110901781, LOC110903171, LOC110903427, LOC110903505, LOC110903507, LOC110904013, LOC110904474, LOC110904663, LOC110904897, LOC110904932, LOC110905077, LOC110905744, LOC110905972, LOC110907697, LOC110908878, LOC110908890, LOC110908961, LOC110909911, LOC110910249, LOC110910315, LOC110910885, LOC110911421, LOC110911573, LOC110911819, LOC110911866, LOC110912119, LOC110912305, LOC110912487, LOC110913684, LOC110913693, LOC110913730, LOC110913783, LOC110913789, LOC110914564, LOC110914569, LOC110914577, LOC110914710, LOC110915061, LOC110915078, LOC110915197, LOC110915202, LOC110915328, LOC110915557, LOC110915804, LOC110915892, LOC110916330, LOC110916593, LOC110917118, LOC110917193, LOC110917227, LOC110917649, LOC110917684, LOC110918026, LOC110918170, LOC110918431, LOC110919206, LOC110919209, LOC110920624, LOC110920693, LOC110920756, LOC110921039, LOC110921460, LOC110921568, LOC110922861, LOC110922966, LOC110923712, LOC110924134, LOC110925311, LOC110925586, LOC110926092, LOC110926316, LOC110926454, LOC110926551, LOC110926648, LOC110926776, LOC110926979, LOC110927048, LOC110928212, LOC110928311, LOC110929053, LOC110929119, LOC110929192, LOC110929336, LOC110929512, LOC110929591, LOC110929705, LOC110929764, LOC110930065, LOC110930168, LOC110930298, LOC110930675, LOC110931030, LOC110935743, LOC110935881, LOC110936062, LOC110936100, LOC110936255, LOC110936424, LOC110936701, LOC110936846, LOC110936939, LOC110937281, LOC110937495, LOC110937693, LOC110938034, LOC110938197, LOC110939809, LOC110939854, LOC110939976, LOC110940261, LOC110940323, LOC110940425, LOC110941432, LOC110941458, LOC110941704, LOC110941862, LOC110942058, LOC110942401, LOC110942438, LOC110944018, LOC110944044, LOC110944532, LOC118485520, LOC118485523, LOC118488338
Oryza sativa Japonica Group genes: RBOHE, RBOHF